Pathway: Cationic antimicrobial peptide (CAMP) resistance - Fluviispira sanaruensis
KEGG pathway sbf01503
Organism: Fluviispira sanaruensis (Prokaryotes > Bacteria > Bdellovibrionota > Fluviispira)
Derived from the reference map by orthology, which does not show that the pathway is active here.
Class: Human Diseases > Drug resistance: antimicrobial

Interactions and regulation (reference wiring, genes placed by orthology)
- Key: -> activation, -| inhibition, => induced expression, =| repressed expression, --- binding, -+- dissociation, ..> indirect effect, -/- lost interaction, ... state change.
- JCM31447_14160 [acrA] --- JCM31447_06780 [acrB]/JCM31447_14150 [acrB]
- the complex of JCM31447_14160 [acrA] + JCM31447_06780 [acrB]/JCM31447_14150 [acrB] --- JCM31447_06220 [tolC]/JCM31447_310100 [tolC]
- JCM31447_28770 [lpxA] -> KDO2-lipid A

Genes
- JCM31447_26350: PDZ domain-containing protein [K04771; EC 3.4.21.107]
- JCM31447_22700: hypothetical protein [K03767; EC 5.2.1.8]
- JCM31447_14160: MexH family multidrug efflux RND transporter periplasmic adaptor subunit [K03585]
- JCM31447_06780: AcrB/AcrD/AcrF family protein [K18138]
- JCM31447_14150: multidrug efflux protein [K18138]
- JCM31447_06220: TolC family protein [K12340]
- JCM31447_310100: TolC family protein [K12340]
- JCM31447_28770: acyl-[acyl-carrier-protein]--UDP-N-acetylglucosamine O-acyltransferase [K00677; EC 2.3.1.129]
